Mycolic acid biosynthesis - Leptospirillum sp. Group II
KEGG pathway leg00074
Organism: Leptospirillum sp. Group II (Prokaryotes > Bacteria > Nitrospirota > Leptospirillum)
Projected from a reference pathway through KEGG orthologs, so not all of it need apply to this organism.
Class: Metabolism > Lipid metabolism

Mycolic acids are alpha-alkyl, beta-hydroxy long-chain fatty acids, which are essential components of the cell walls of mycobacteria and related bacteria such as Nocardia and Rhodococcus. The structures of mycolic acids are composed of a meromycolic chain and an alpha-branch. Functional groups and carbon chain lengths vary depending on the genus, species and strain levels of bacteria. Corynebacteria also synthesize mycolic acids, called corynomycolic acids, which are shorter and less modified than mycobacterial mycolic acids. In mycobacteria, the biosynthetic pathway starts with de novo synthesis and elongation of fatty acids by FAS I and FAS II, respectively. FAS II products undergo further elongation, desaturation and modification to produce meromycolic acids, while carboxylation of very-long-chain acyl-CoA further elongated by FAS I yields carboxyacyl-CoA (alpha-branch). Mycolic beta-ketoester formed by condensation of the activated meromycolic chain and the carboxylated acyl chain, upon reduction, leads to the mature mycolate, TMM (trehalose monomycolate). Mycolyltransferase (Ag85) then catalyzes the transfer of a mycolate from TMM to the cell wall arabinogalactan and to other TMMs to form mAGP and TDM (trehalose dimycolate), respectively.

Reactions:
* Malonyl-CoA + Acyl-carrier protein => Malonyl-[acyl-carrier protein]. Malonyl-CoA + Acyl-carrier protein <=> CoA + Malonyl-[acyl-carrier protein] (R01626, EC 2.3.1.39). Catalysed by [acyl-carrier-protein] S-malonyltransferase: ABH19_11510.
* Apo-[acyl-carrier protein] => Acyl-carrier protein. CoA + Apo-[acyl-carrier protein] <=> Adenosine 3',5'-bisphosphate + Acyl-carrier protein (R01625, EC 2.7.8.7). Catalysed by holo-[acyl-carrier protein] synthase: ABH19_08350.

Other genes on the map:
* ABH19_11500: acyl carrier protein [K02078]
* ABH19_05770: acyl-[acyl-carrier protein] desaturase [K03921; EC 1.14.19.2, 1.14.19.11, 1.14.19.26]
* ABH19_06125: acyl-[acyl-carrier protein] desaturase [K03921; EC 1.14.19.2, 1.14.19.11, 1.14.19.26]
